MapMan bin: Lipid metabolism > lipid degradation > phospholipase activities > phospholipase A1 activities > phospholipase A1 (PC-PLA1)
Species: Sequoiadendron giganteum
Database: MapMan bin assignment (PLAZA 5.0)
Identifier: 5.7.2.1.1
Parent bin: Lipid metabolism > lipid degradation > phospholipase activities > phospholipase A1 activities

Genes assigned to this bin (11):
SEGI_18913, SEGI_07946, SEGI_37484, SEGI_39776, SEGI_35378, SEGI_20584, SEGI_00251, SEGI_07816, SEGI_21033, SEGI_36149, SEGI_34162
